One subsystem of Gut microbiome atlas model msp_1123, a genome-scale metabolic model of unclassified Lachnospiraceae (metagenomic species pangenome msp_1123): 6 reactions.
The model file names no subsystems; reactions are grouped by the subsystem or pathway that their identifiers have in BiGG, VMH, KEGG or MetaCyc, so a group may be only a fragment of its pathway.

reaction | equation | compartment | EC | gene rule | PMID
L-Leucine:2-oxoglutarate aminotransferase | 2-Oxoglutarate + L-Leucine <-> L-Glutamate + 4MOP | cytosol | 2.6.1.42, 2.6.1.6, 2.6.1.67 | - | -
L-Valine:2-oxoglutarate aminotransferase | 2-Oxoglutarate + L-Valine <-> L-Glutamate + 3-Methyl-2-oxobutanoate | cytosol | 2.6.1.42, 2.6.1.6 | - | -
L-Isoleucine:2-oxoglutarate aminotransferase | 2-Oxoglutarate + L-Isoleucine <-> L-Glutamate + 3MOP | cytosol | 2.6.1.42 | - | -
Propanoyl-CoA:carbon-dioxide ligase (ADP-forming) | ATP + Propionyl-CoA + H2CO3 -> ADP + Phosphate + H+ + D-methylmalonyl-CoA | cytosol | 6.4.1.3 | - | -
(S)-Methylmalonate semialdehyde:NAD+ oxidoreductase | H2O + NAD + 3-Oxo-2-methylpropanoate -> NADH + 2 H+ + Methylmalonate | cytosol | 1.2.1.3 | - | -
3-Methylcrotonoyl-CoA:carbon-dioxide ligase (ADP-forming) | ATP + H2CO3 + Dimethylacryloyl-CoA <-> ADP + Phosphate + H+ + 3-Methylglutaconyl-CoA | cytosol | 6.4.1.4 | - | -

Subsystem: Valine, leucine and isoleucine degradation